MapMan bin: Protein modification > targeting peptide maturation > endomembrane system > site-1 protease (S1P)
Species: Saccharum spontaneum
Database: MapMan bin assignment (PLAZA 5.0)
Identifier: 18.11.1.2
Parent bin: Protein modification > targeting peptide maturation > endomembrane system

Genes assigned to this bin (3):
- Sspon.08G0014050-1A
- Sspon.08G0014050-2B
- Sspon.08G0014050-3D
